MapMan bin: Vesicle trafficking > post-Golgi trafficking > vesicle tethering > RAB-GTPase membrane association > RAB-GTPase geranylgeranyltransferase (RGT) complex > accessory subunit
Species: Oryza alta
Database: MapMan bin assignment (PLAZA 5.0)
Identifier: 22.3.4.4.1.3
Parent bin: Vesicle trafficking > post-Golgi trafficking > vesicle tethering > RAB-GTPase membrane association > RAB-GTPase geranylgeranyltransferase (RGT) complex

Genes assigned to this bin (2):
- GWHGAZTO040179
- GWHGAZTO054368
